Gut microbiome atlas model msp_0069: Lipopolysaccharide biosynthesis
Organism: Bacteroides vulgatus (metagenomic species pangenome msp_0069)
12 reactions.
The model file names no subsystems; reactions are grouped by the subsystem or pathway that their identifiers have in BiGG, VMH, KEGG or MetaCyc, so a group may be only a fragment of its pathway.

1. 2-Dehydro-3-deoxy-D-octonate-8-phosphate, EC 2.5.1.55, 4.1.2.16
   H2O + Phosphoenolpyruvate + D-Arabinose5-phosphate => Phosphate + H+ + 3-Deoxy-D-manno-octulosonate8-phosphate  (cytosol)

2. 3-Deoxy-D-manno-octulosonate-8-phosphate 8-phosphohydrolase, EC 3.1.3.45
   H2O + 3-Deoxy-D-manno-octulosonate8-phosphate => Phosphate + H+ + KDO  (cytosol)

3. CTP:3-deoxy-D-manno-octulosonate cytidylyltransferase, EC 2.7.7.38
   CTP + KDO => PPi + CMP-KDO  (cytosol)

4. 3-deoxy-D-manno-octulosonic acid transferase, EC 2.-.-.-
   CMP-KDO + Lipid IV(A) <=> CMP + KDO-lipid IV(A)  (cytosol)

5. 3-deoxy-D-manno-octulosonic acid transferase, EC 2.-.-.-
   CMP-KDO + KDO-lipid IV(A) <=> CMP + kdo2-lipid iva  (cytosol)

6. Endotoxin Synthesis (lauroyl transferase), EC 2.3.1.-
   kdo2-lipid iva + Dodecanoyl-ACP => Lauroyl-KDO2-lipid IV(A) + ACP  (cytosol)

7. (R)-3-Hydroxytetradecanoly-[acyl-carrier-protein]:UDP-N-acetyl-, EC 2.3.1.129
   UDP-N-acetylglucosamine + HMA => UDP-3-O-(beta-hydroxymyristoyl)-N-acetylglucosamine + ACP  (cytosol)

8. UDP-3-O-acetylglucosamine deacetylase, EC 3.5.1.-
   H2O + UDP-3-O-(beta-hydroxymyristoyl)-N-acetylglucosamine => Acetate + UDP-3-O-(beta-hydroxymyristoyl)-D-glucosamine  (cytosol)

9. UDP-3-O-(3-hydroxymyristoyl)glucosamine acyltransferase, EC 2.3.1.-
   UDP-3-O-(beta-hydroxymyristoyl)-D-glucosamine + HMA => H+ + UDP-2,3-bis(3-hydroxytetradecanoyl)glucosamine + ACP  (cytosol)

10. UDP-2,3-bis(3-hydroxytetradecanoyl)glucosamine diphosphatase, EC 3.6.1.-
   H2O + UDP-2,3-bis(3-hydroxytetradecanoyl)glucosamine => UMP + Lipid X  (cytosol)

11. UDP-2,3-bis(3-hydroxytetradecanoyl)-beta-D-glucosamine:2,3-bis-(3-, EC 2.4.1.182
   UDP-2,3-bis(3-hydroxytetradecanoyl)glucosamine + Lipid X <=> UDP + Lipid A disaccharide  (cytosol)

12. ATP:2,3,2',3'-tetrakis(3-hydroxytetradecanoyl)-D-glucosaminyl-beta-, EC 2.7.1.130
   ATP + Lipid A disaccharide => ADP + Lipid IV(A)  (cytosol)